Nicotinate and nicotinamide metabolism - Candidatus Enterovibrio altilux
KEGG pathway elux00760
Organism: Candidatus Enterovibrio altilux (Prokaryotes > Bacteria > other Gammaproteobacteria > Enterovibrio)
Derived from the reference map by orthology, which does not show that the pathway is active here.
Class: Metabolism > Metabolism of cofactors and vitamins

## NAD biosynthesis, aspartate => quinolinate => NAD (module M00115, complete in this genome)
Step 1: L-Aspartate => Iminoaspartate. L-Aspartate + Oxygen <=> Iminoaspartate + Hydrogen peroxide (R00481, EC 1.4.3.16). Catalysed by L-aspartate oxidase: BTN50_1191.
Step 2: Iminoaspartate => Quinolinate. Quinolinate + 2 H2O + Orthophosphate <=> Iminoaspartate + Glycerone phosphate (R04292, EC 2.5.1.72). Catalysed by quinolinate synthase: BTN50_2015.
Step 3: Quinolinate => Nicotinate D-ribonucleotide. Nicotinate D-ribonucleotide + Diphosphate + CO2 <=> Quinolinate + 5-Phospho-alpha-D-ribose 1-diphosphate (R03348, EC 2.4.2.19). Catalysed by nicotinate-nucleotide pyrophosphorylase (carboxylating): BTN50_0427.
Step 4: Nicotinate D-ribonucleotide <=> Deamino-NAD+. ATP + Nicotinate D-ribonucleotide <=> Diphosphate + Deamino-NAD+ (R03005, EC 2.7.7.18). Catalysed by nicotinate-nucleotide adenylyltransferase: BTN50_1686.
Step 5: Deamino-NAD+ => NAD+. ATP + Deamino-NAD+ + Ammonia <=> AMP + Diphosphate + NAD+ (R00189, EC 6.3.1.5). Catalysed by NAD+ synthase: BTN50_1666.

## Further reactions
* Nicotinate D-ribonucleotide => Nicotinate D-ribonucleoside. Nicotinate D-ribonucleotide + H2O <=> Nicotinate D-ribonucleoside + Orthophosphate (R03346, EC 3.1.3.5). Catalysed by 5'/3'-nucleotidase: BTN50_1538.
* Nicotinamide D-ribonucleotide <=> NAD+. ATP + Nicotinamide D-ribonucleotide <=> Diphosphate + NAD+ (R00137, EC 2.7.7.18). Catalysed by nicotinate-nucleotide adenylyltransferase: BTN50_1686.
* NAD+ => NADP+. ATP + NAD+ <=> ADP + NADP+ (R00104, EC 2.7.1.23). Catalysed by NAD+ kinase: BTN50_1436.
* NAD+ <=> NADP+. NADPH + NAD+ + H+ <=> NADP+ + NADH + H+ (R13176, EC 7.1.1.1). Catalysed by proton-translocating NAD(P)+ transhydrogenase subunit alpha: BTN50_1689; proton-translocating NAD(P)+ transhydrogenase subunit beta: BTN50_1690.
* Nicotinamide D-ribonucleotide => Nicotinate D-ribonucleotide. Nicotinamide D-ribonucleotide + H2O <=> Nicotinate D-ribonucleotide + Ammonia (R02322, EC 3.5.1.42). Catalysed by nicotinamide-nucleotide amidase: BTN50_1227.
* Nicotinamide D-ribonucleotide => Nicotinamide-beta-riboside. Nicotinamide D-ribonucleotide + H2O <=> Nicotinamide-beta-riboside + Orthophosphate (R02323, EC 3.1.3.5). Catalysed by 5'/3'-nucleotidase: BTN50_1538.

## Modules complete in this genome
* NAD biosynthesis, aspartate => quinolinate => NAD (M00115)
